Pantothenate and CoA biosynthesis - Croceicoccus marinus
KEGG pathway cman00770
Organism: Croceicoccus marinus (Prokaryotes > Bacteria > Alphaproteobacteria > Croceicoccus)
Projected from a reference pathway through KEGG orthologs, so not all of it need apply to this organism.
Class: Metabolism > Metabolism of cofactors and vitamins

Coenzyme A biosynthesis, pantothenate => CoA (module M00120, complete in this genome)
1) Pantothenate => D-4'-Phosphopantothenate. ATP + Pantothenate <=> ADP + D-4'-Phosphopantothenate (R03018, EC 2.7.1.33). Catalysed by type III pantothenate kinase: A9D14_05360.
2) D-4'-Phosphopantothenate => (R)-4'-Phosphopantothenoyl-L-cysteine. CTP + D-4'-Phosphopantothenate + L-Cysteine <=> CMP + Diphosphate + (R)-4'-Phosphopantothenoyl-L-cysteine (R04231, EC 6.3.2.5). Catalysed by phosphopantothenoylcysteine decarboxylase / phosphopantothenate---cysteine ligase: A9D14_14260.
3) (R)-4'-Phosphopantothenoyl-L-cysteine => Pantetheine 4'-phosphate. (R)-4'-Phosphopantothenoyl-L-cysteine <=> Pantetheine 4'-phosphate + CO2 (R03269, EC 4.1.1.36). Catalysed by phosphopantothenoylcysteine decarboxylase / phosphopantothenate---cysteine ligase: A9D14_14260.
4) Pantetheine 4'-phosphate <=> Dephospho-CoA. ATP + Pantetheine 4'-phosphate <=> Diphosphate + Dephospho-CoA (R03035, EC 2.7.7.3). Catalysed by pantetheine-phosphate adenylyltransferase: A9D14_06100.
5) Dephospho-CoA => CoA. ATP + Dephospho-CoA <=> ADP + CoA (R00130, EC 2.7.1.24). Catalysed by dephospho-CoA kinase: A9D14_13645.

Pantothenate biosynthesis, valine/L-aspartate => pantothenate (module M00119, partly present)
1) L-Valine <=> 3-Methyl-2-oxobutanoic acid. L-Valine + 2-Oxoglutarate <=> 3-Methyl-2-oxobutanoic acid + L-Glutamate (R01214, EC 2.6.1.42). Catalysed by branched-chain amino acid aminotransferase: A9D14_05665.
2) 3-Methyl-2-oxobutanoic acid => 2-Dehydropantoate. 5,10-Methylenetetrahydrofolate + 3-Methyl-2-oxobutanoic acid + H2O <=> Tetrahydrofolate + 2-Dehydropantoate (R01226, EC 2.1.2.11). Catalysed by 3-methyl-2-oxobutanoate hydroxymethyltransferase: A9D14_04265.
3) 2-Dehydropantoate <=> (R)-Pantoate. Reaction R02472. No gene is listed for this step.
4) New starting compound: L-Aspartate => beta-Alanine. Reaction R00489. No gene is listed for this step.
5) (R)-Pantoate + beta-Alanine => Pantothenate. ATP + (R)-Pantoate + beta-Alanine <=> AMP + Diphosphate + Pantothenate (R02473, EC 6.3.2.1). Catalysed by pantoate--beta-alanine ligase: A9D14_00285.

Further reactions
  3-Aminopropanal => beta-Alanine. 3-Aminopropanal + NAD+ + H2O <=> beta-Alanine + NADH + H+ (R00904, EC 1.2.1.3). Catalysed by aldehyde dehydrogenase (NAD+): A9D14_14490.
  Pantetheine 4'-phosphate <=> Dephospho-CoA. Dephospho-CoA + H2O <=> Pantetheine 4'-phosphate + AMP (R03036, EC 3.6.1.9). Catalysed by nucleoside triphosphate diphosphatase: A9D14_06505.
  CoA + Apo-[acyl-carrier protein] => Acyl-carrier protein + Adenosine 3',5'-bisphosphate. CoA + Apo-[acyl-carrier protein] <=> Adenosine 3',5'-bisphosphate + Acyl-carrier protein (R01625, EC 2.7.8.7). Catalysed by holo-[acyl-carrier protein] synthase: A9D14_09065.
  Pyruvate => (S)-2-Acetolactate. (S)-2-Acetolactate + CO2 <=> 2 Pyruvate (R00226, EC 2.2.1.6). Catalysed by acetolactate synthase I/II/III large subunit: A9D14_06070, A9D14_18945; acetolactate synthase I/III small subunit: A9D14_06065.
  (S)-2-Acetolactate => (R)-2,3-Dihydroxy-3-methylbutanoate. (R)-2,3-Dihydroxy-3-methylbutanoate + NADP+ <=> (S)-2-Acetolactate + NADPH + H+ (R04439, EC 1.1.1.86). Catalysed by ketol-acid reductoisomerase: A9D14_06060.
  (R)-2,3-Dihydroxy-3-methylbutanoate => 3-Methyl-2-oxobutanoic acid. (R)-2,3-Dihydroxy-3-methylbutanoate <=> 3-Methyl-2-oxobutanoic acid + H2O (R04441, EC 4.2.1.9). Catalysed by dihydroxy-acid dehydratase: A9D14_02225.
  3-Ureidopropionate => beta-Alanine. 3-Ureidopropionate + H2O <=> beta-Alanine + CO2 + Ammonia (R00905, EC 3.5.1.6). Catalysed by beta-ureidopropionase / N-carbamoyl-L-amino-acid hydrolase: A9D14_12915.
  Pantetheine => Pantetheine 4'-phosphate. ATP + Pantetheine <=> ADP + Pantetheine 4'-phosphate (R02971, EC 2.7.1.33). Catalysed by type III pantothenate kinase: A9D14_05360.
  N-((R)-Pantothenoyl)-L-cysteine => (R)-4'-Phosphopantothenoyl-L-cysteine. ATP + N-((R)-Pantothenoyl)-L-cysteine <=> ADP + (R)-4'-Phosphopantothenoyl-L-cysteine (R04391, EC 2.7.1.33). Catalysed by type III pantothenate kinase: A9D14_05360.

Modules complete in this genome
  Valine/isoleucine biosynthesis, pyruvate => valine / 2-oxobutanoate => isoleucine (M00019)
  Coenzyme A biosynthesis, pantothenate => CoA (M00120)
